A KEGG organism pathway
Organism: Neoundibacterium parvum (Prokaryotes > Bacteria > Betaproteobacteria > Neoundibacterium)
Projected from a reference pathway through KEGG orthologs, so not all of it need apply to this organism.

## Reaction sequence 1
1) 5-Phospho-alpha-D-ribose 1-diphosphate <=> 1-(5-Phospho-D-ribosyl)-ATP. 1-(5-Phospho-D-ribosyl)-ATP + Diphosphate <=> ATP + 5-Phospho-alpha-D-ribose 1-diphosphate (R01071, EC 2.4.2.17). Catalysed by ATP phosphoribosyltransferase: EJN92_12160; ATP phosphoribosyltransferase regulatory subunit: EJN92_00530.
2) 1-(5-Phospho-D-ribosyl)-ATP => Phosphoribosyl-AMP. 1-(5-Phospho-D-ribosyl)-ATP + H2O <=> Phosphoribosyl-AMP + Diphosphate (R04035, EC 3.6.1.31). Catalysed by phosphoribosyl-ATP pyrophosphohydrolase: EJN92_12205.
3) Phosphoribosyl-AMP => 5-(5-Phospho-D-ribosylaminoformimino)-1-(5-phosphoribosyl)-imidazole-4-carboxamide. Phosphoribosyl-AMP + H2O <=> 5-(5-Phospho-D-ribosylaminoformimino)-1-(5-phosphoribosyl)-imidazole-4-carboxamide (R04037, EC 3.5.4.19). Catalysed by phosphoribosyl-AMP cyclohydrolase: hisI (EJN92_12200).
4) 5-(5-Phospho-D-ribosylaminoformimino)-1-(5-phosphoribosyl)-imidazole-4-carboxamide <=> N-(5'-Phospho-D-1'-ribulosylformimino)-5-amino-1-(5''-phospho-D-ribosyl)-4-imidazolecarboxamide (R04640, EC 5.3.1.16). Catalysed by phosphoribosylformimino-5-aminoimidazole carboxamide ribotide isomerase: hisA (EJN92_12190).
5) N-(5'-Phospho-D-1'-ribulosylformimino)-5-amino-1-(5''-phospho-D-ribosyl)-4-imidazolecarboxamide => D-erythro-1-(Imidazol-4-yl)glycerol 3-phosphate. N-(5'-Phospho-D-1'-ribulosylformimino)-5-amino-1-(5''-phospho-D-ribosyl)-4-imidazolecarboxamide + L-Glutamine <=> D-erythro-1-(Imidazol-4-yl)glycerol 3-phosphate + 1-(5'-Phosphoribosyl)-5-amino-4-imidazolecarboxamide + L-Glutamate (R04558, EC 4.3.2.10). Catalysed by imidazole glycerol-phosphate synthase subunit HisF: hisF (EJN92_12195); imidazole glycerol-phosphate synthase subunit HisH: hisH (EJN92_12185).
6) D-erythro-1-(Imidazol-4-yl)glycerol 3-phosphate => 3-(Imidazol-4-yl)-2-oxopropyl phosphate. D-erythro-1-(Imidazol-4-yl)glycerol 3-phosphate <=> 3-(Imidazol-4-yl)-2-oxopropyl phosphate + H2O (R03457, EC 4.2.1.19). Catalysed by imidazoleglycerol-phosphate dehydratase: hisB (EJN92_12180).
7) 3-(Imidazol-4-yl)-2-oxopropyl phosphate <=> L-Histidinol phosphate. L-Histidinol phosphate + 2-Oxoglutarate <=> 3-(Imidazol-4-yl)-2-oxopropyl phosphate + L-Glutamate (R03243, EC 2.6.1.9). Catalysed by histidinol-phosphate aminotransferase: EJN92_12175.
8) L-Histidinol phosphate => L-Histidinol. L-Histidinol phosphate + H2O <=> L-Histidinol + Orthophosphate (R03013, EC 3.1.3.15). Catalysed by histidinol-phosphatase: EJN92_15040.
9) L-Histidinol => L-Histidinal. L-Histidinol + NAD+ <=> L-Histidinal + NADH + H+ (R03012, EC 1.1.1.23). Catalysed by histidinol dehydrogenase: hisD (EJN92_12165).
10) L-Histidinal => L-Histidine. L-Histidinal + H2O + NAD+ <=> L-Histidine + NADH + H+ (R01163, EC 1.1.1.23). Catalysed by histidinol dehydrogenase: hisD.

## Reaction sequence 2
1) L-Histidine => Urocanate. L-Histidine <=> Urocanate + Ammonia (R01168, EC 4.3.1.3). Catalysed by histidine ammonia-lyase: EJN92_08725, hutH (EJN92_17750).
2) Urocanate => 4-Imidazolone-5-propanoate. 4-Imidazolone-5-propanoate <=> Urocanate + H2O (R02914, EC 4.2.1.49). Catalysed by urocanate hydratase: EJN92_17745.
3) 4-Imidazolone-5-propanoate => N-Formimino-L-glutamate. 4-Imidazolone-5-propanoate + H2O <=> N-Formimino-L-glutamate (R02288, EC 3.5.2.7). Catalysed by imidazolonepropionase: EJN92_17760.
4) N-Formimino-L-glutamate => N-Formyl-L-glutamate. N-Formimino-L-glutamate + H2O <=> N-Formyl-L-glutamate + Ammonia (R02286, EC 3.5.3.13). Catalysed by formimidoylglutamate deiminase: EJN92_11515.
5) N-Formyl-L-glutamate => L-Glutamate. N-Formyl-L-glutamate + H2O <=> Formate + L-Glutamate (R00525, EC 3.5.1.68). Catalysed by N-formylglutamate deformylase: hutG (EJN92_11510).

## Further reactions
L-Glutamate + L-Cysteine => gamma-L-Glutamyl-L-cysteine. ATP + L-Glutamate + L-Cysteine <=> ADP + Orthophosphate + gamma-L-Glutamyl-L-cysteine (R00894, EC 6.3.2.2). Catalysed by glutamate---cysteine ligase: gshA (EJN92_06940), EJN92_10835.
L-Histidine => Hercynine. L-Histidine + 3 S-Adenosyl-L-methionine + H+ <=> Hercynine + 3 S-Adenosyl-L-homocysteine (R01169, EC 2.1.1.44). Catalysed by L-histidine Nalpha-methyltransferase: egtD (EJN92_11170).

The pathway described above: Histidine metabolism - Neoundibacterium parvum
KEGG pathway upv00340
Class: Metabolism > Amino acid metabolism

## Modules complete in this genome
Histidine biosynthesis, PRPP => histidine (M00026)
Histidine degradation, histidine => N-formiminoglutamate => glutamate (M00045)
